Organism: Panicum miliaceum. Proteins placed by automatic annotation (unreviewed entries).

Sub-pathway: (R)-mevalonate from acetyl-CoA
Step 2 of 3: hydroxymethylglutaryl-CoA synthase (EC 2.3.3.10). Genes: C2845_PM04G21580 (A0A3L6QTV5), C2845_PM02G39550 (A0A3L6SBV7), C2845_PM03G03640 (A0A3L6TH01), C2845_PM01G00980 (A0A3L6TJC6)
  acetoacetyl-CoA + acetyl-CoA + H2O = (3S)-3-hydroxy-3-methylglutaryl-CoA + CoA + H(+) [RHEA:10188]
Step 3 of 3: hydroxymethylglutaryl-CoA reductase (NADPH) (EC 1.1.1.34). Genes: C2845_PM15G18310 (A0A3L6QC09), C2845_PM04G20000 (A0A3L6QUF0), C2845_PM13G22320 (A0A3L6RJH6), C2845_PM11G27670 (A0A3L6RTV9), C2845_PM03G01720 (A0A3L6T8C8)
  (R)-mevalonate + 2 NADP(+) + CoA = (3S)-3-hydroxy-3-methylglutaryl-CoA + 2 NADPH + 2 H(+) [RHEA:15989]

Not placed at a step:
Other members. Genes: C2845_PM09G08070 (A0A3L6RXH4)

Pathway: (R)-mevalonate biosynthesis (metabolic intermediate biosynthesis) in Panicum miliaceum.
